MapMan bin: Protein homeostasis > ubiquitin-proteasome system > ubiquitin-fold protein conjugation > HUB conjugation
Species: Olea europaea
Database: MapMan bin assignment (PLAZA 5.0)
Identifier: 19.2.2.4
Parent bin: Protein homeostasis > ubiquitin-proteasome system > ubiquitin-fold protein conjugation
Child terms with annotated genes: Protein homeostasis > ubiquitin-proteasome system > ubiquitin-fold protein conjugation > HUB conjugation > ubiquitin-fold protein (HUB) (2)

Protein homeostasis > ubiquitin-proteasome system > ubiquitin-fold protein conjugation > HUB conjugation > ubiquitin-fold protein (HUB) (2):
- Oeu013466.1
- Oeu056307.1
